# Cell wall organisation > cell wall proteins > hydroxyproline-rich glycoprotein activities > extensin activities > extensin glycosylation

Organism: Musa acuminata
Source: MapMan bin assignment (PLAZA 5.0)

Cell wall organisation > cell wall proteins > hydroxyproline-rich glycoprotein activities > extensin activities > extensin glycosylation > extensin serine O-alpha-galactosyltransferase (1):
Ma04_g16100

Cell wall organisation > cell wall proteins > hydroxyproline-rich glycoprotein activities > extensin activities > extensin glycosylation > extensin beta-1,2-arabinosyltransferase (1):
Ma06_g26580

Cell wall organisation > cell wall proteins > hydroxyproline-rich glycoprotein activities > extensin activities > extensin glycosylation > extensin beta-1,3-arabinofuranosyltransferase (XEG113) (1):
Ma11_g06200

Identifier: 21.4.1.3.3
Parent bin: Cell wall organisation > cell wall proteins > hydroxyproline-rich glycoprotein activities > extensin activities
Child terms with annotated genes: Cell wall organisation > cell wall proteins > hydroxyproline-rich glycoprotein activities > extensin activities > extensin glycosylation > extensin serine O-alpha-galactosyltransferase (1); Cell wall organisation > cell wall proteins > hydroxyproline-rich glycoprotein activities > extensin activities > extensin glycosylation > extensin beta-1,2-arabinosyltransferase (1); Cell wall organisation > cell wall proteins > hydroxyproline-rich glycoprotein activities > extensin activities > extensin glycosylation > extensin beta-1,3-arabinofuranosyltransferase (XEG113) (1)
